L-proline biosynthesis in Trinickia fusca

Class: Amino-acid biosynthesis. Proteins placed by automatic annotation (unreviewed entries).

Sub-pathway: L-glutamate 5-semialdehyde from L-glutamate
Step 1 of 2: glutamate 5-kinase (EC 2.7.2.11). Genes: proB (D7S89_09050, A0A494XKD1)
  L-glutamate + ATP = L-glutamyl 5-phosphate + ADP [RHEA:14877]
Step 2 of 2: glutamate-5-semialdehyde dehydrogenase (EC 1.2.1.41). Genes: proA (D7S89_08735, A0A494XKJ7)
  L-glutamate 5-semialdehyde + phosphate + NADP(+) = L-glutamyl 5-phosphate + NADPH + H(+) [RHEA:19541]

Sub-pathway: L-proline from L-glutamate 5-semialdehyde
Step 1 of 1: pyrroline-5-carboxylate reductase (EC 1.5.1.2). Genes: proC (D7S89_08275, A0A494XQG7)
  L-proline + NAD(+) = (S)-1-pyrroline-5-carboxylate + NADH + 2 H(+) [RHEA:14105]
  L-proline + NADP(+) = (S)-1-pyrroline-5-carboxylate + NADPH + 2 H(+) [RHEA:14109]
